Organism: Gloeobacter violaceus PCC 7421, genome GCF_000011385.1 (Cyanobacteriota); 4 of 9 orthologous groups of one pathway present.

- LpxA, Acyl-[acyl carrier protein]--UDP-N-acetylglucosamine O-acyltransferase (COG1043; EC 2.3.1.129): GLL_RS09670 (WP_197530156.1, 280 aa)
  a (3R)-hydroxyacyl-[ACP] + UDP-N-acetyl-alpha-D-glucosamine = a UDP-3-O-[(3R)-3-hydroxyacyl]-N-acetyl-alpha-D-glucosamine + holo-[ACP]
- LpxC, UDP-3-O-acyl-N-acetylglucosamine deacetylase (COG0774; EC 3.5.1.108): GLL_RS09660 (WP_011141863.1, 286 aa)
  a UDP-3-O-[(3R)-3-hydroxyacyl]-N-acetyl-alpha-D-glucosamine + H2O = a UDP-3-O-[(3R)-3-hydroxyacyl]-alpha-D-glucosamine + acetate
- LpxD, UDP-3-O-[3-hydroxymyristoyl] glucosamine N-acyltransferase (COG1044; EC 2.3.1.191): GLL_RS09655 (WP_011141862.1, 349 aa), GLL_RS10415 (WP_011142009.1, 373 aa), GLL_RS13980 (WP_011142707.1, 345 aa)
  a UDP-3-O-[(3R)-3-hydroxyacyl]-alpha-D-glucosamine + a (3R)-hydroxyacyl-[ACP] = a UDP-2-N,3-O-bis[(3R)-3-hydroxyacyl]-alpha-D-glucosamine + holo-[ACP] + H(+)
- LpxB, Lipid A disaccharide synthetase (COG0763; EC 2.4.1.182): GLL_RS09675 (WP_011141866.1, 387 aa), GLL_RS13975 (WP_011142706.1, 426 aa)
  a lipid X + a UDP-2-N,3-O-bis[(3R)-3-hydroxyacyl]-alpha-D-glucosamine = a lipid A disaccharide + UDP + H(+)
Not found in this genome: LpxK (COG1663), KdsA (COG2877), KdsB (COG1212), KdtA (COG1519), LpxP (COG1560)

Pathway or system: Lipid A biosynthesis.
